EMBL GEMs Treponema pedis str T A4: Pyrimidine metabolism
Organism: Treponema pedis str T A4
4 reactions and 4 genes.
The model file names no subsystems; reactions are grouped by the subsystem or pathway that their identifiers have in BiGG, VMH, KEGG or MetaCyc, so a group may be only a fragment of its pathway.

1. DCMP deaminase (DCMPDA), EC 3.5.4.12
   DCMP + H+ + H2O <=> DUMP + Ammonium  (cytosol)
   Genes: WP_020965870.1

2. Thymidylate synthase (FAD dependent) (TMDS3), EC 2.1.1.148
   DUMP + H+ + 5,10-Methylenetetrahydrofolate + NADPH => DTMP + NADP+ + 5,6,7,8-Tetrahydrofolate  (cytosol)
   Genes: WP_020966416.1

3. Pyrimidine-nucleoside phosphorylase (cytosine) (PYNP1), EC 2.4.2.2
   Cytosine + Alpha-D-Ribose 1-phosphate => Cytidine + Phosphate  (cytosol)
   Genes: WP_020965526.1

4. Uridine kinase (ITP:Uridine) (URIK3), EC 2.7.1.48
   ITP + Uridine => H+ + IDP + UMP  (cytosol)
   Genes: WP_020966110.1

Genes: WP_020965870.1, WP_020965526.1, WP_020966416.1, WP_020966110.1